A6JV49
Organism: Rattus norvegicus (translated from human by orthology)
Identifier: A6JV49

Regulation collected from pathway and interaction resources:
1. E2f4 regulates transcription of A6JV49 [HTRIdb; PMID 17531812]